L-isoleucine biosynthesis in Candidatus Electronema aureum

Class: Amino-acid biosynthesis. Proteins placed by automatic annotation (unreviewed entries).

Sub-pathway: 2-oxobutanoate from pyruvate
Step 1 of 3: (R)-citramalate synthase (EC 2.3.3.21). Genes: CDV28_101219 (A0A521G5N2)
  pyruvate + acetyl-CoA + H2O = (3R)-citramalate + CoA + H(+) [RHEA:19045]

Sub-pathway: L-isoleucine from 2-oxobutanoate
Step 1 of 4: acetolactate synthase (EC 2.2.1.6). Genes: CDV28_11020 (A0A521G2A5), CDV28_11019 (A0A521G2R3)
  2 pyruvate + H(+) = (2S)-2-acetolactate + CO2 [RHEA:25249]
Step 3 of 4: dihydroxy-acid dehydratase (EC 4.2.1.9). Genes: ilvD (CDV28_1423, A0A521FZ63)
  (2R)-2,3-dihydroxy-3-methylbutanoate = 3-methyl-2-oxobutanoate + H2O [RHEA:24809]
  (2R,3R)-2,3-dihydroxy-3-methylpentanoate = (S)-3-methyl-2-oxopentanoate + H2O [RHEA:27694]
Step 4 of 4: branched-chain-amino-acid transaminase (EC 2.6.1.42). Genes: CDV28_12611 (A0A521G0R1)
  L-isoleucine + 2-oxoglutarate = (S)-3-methyl-2-oxopentanoate + L-glutamate [RHEA:24801]
  L-leucine + 2-oxoglutarate = 4-methyl-2-oxopentanoate + L-glutamate [RHEA:18321]
  L-valine + 2-oxoglutarate = 3-methyl-2-oxobutanoate + L-glutamate [RHEA:24813]

Not placed at a step:
Other members. Genes: CDV28_10286 (A0A521G4L7)
